Organism: Pedococcus dokdonensis. Proteins placed by automatic annotation (unreviewed entries).

Member: apolipoprotein N-acyltransferase (EC 2.3.1.269). Genes: lnt (SAMN04489867_1014, A0A1H0NRY9), lnt (SAMN04489867_3181, A0A1H0U7L9)
  N-terminal S-1,2-diacyl-sn-glyceryl-L-cysteinyl-[lipoprotein] + a glycerophospholipid = N-acyl-S-1,2-diacyl-sn-glyceryl-L-cysteinyl-[lipoprotein] + a 2-acyl-sn-glycero-3-phospholipid + H(+) [RHEA:48228]

Pathway: lipoprotein biosynthesis (N-acyl transfer) (protein modification) in Pedococcus dokdonensis.
